Gluconeogenesis in Myroides pelagicus

Class: Carbohydrate biosynthesis. Proteins placed by automatic annotation (unreviewed entries).

Member: glucose-6-phosphate isomerase (EC 5.3.1.9). Genes: pgi (GJV77_03165, A0A7K1GKG2)
  alpha-D-glucose 6-phosphate = beta-D-fructose 6-phosphate [RHEA:11816]
Member: triose-phosphate isomerase (EC 5.3.1.1). Genes: tpiA (GJV77_12220, A0A7K1GPF9)
  D-glyceraldehyde 3-phosphate = dihydroxyacetone phosphate [RHEA:18585]
Member: phosphoenolpyruvate carboxykinase (ATP) (EC 4.1.1.49). Genes: pckA (GJV77_03280, A0A7K1GL41)
  oxaloacetate + ATP = phosphoenolpyruvate + ADP + CO2 [RHEA:18617]
